alpha-Linolenic acid metabolism - Azoarcus sp. DD4
KEGG pathway azr00592
Organism: Azoarcus sp. DD4 (Prokaryotes > Bacteria > Betaproteobacteria > Azoarcus)
Derived from the reference map by orthology, which does not show that the pathway is active here.
Class: Metabolism > Lipid metabolism

Reactions:
- 3-Oxo-OPC8-CoA => OPC6-CoA. OPC6-CoA + Acetyl-CoA <=> CoA + 3-Oxo-OPC8-CoA (R07891, EC 2.3.1.16). Catalysed by acetyl-CoA acyltransferase: CJ010_03215.
- 3-Oxo-OPC6-CoA => OPC4-CoA. OPC4-CoA + Acetyl-CoA <=> CoA + 3-Oxo-OPC6-CoA (R07895, EC 2.3.1.16). Catalysed by acetyl-CoA acyltransferase: CJ010_03215.
- 3-Oxo-OPC4-CoA => (+)-7-Isojasmonic acid CoA. (+)-7-Isojasmonic acid CoA + Acetyl-CoA <=> CoA + 3-Oxo-OPC4-CoA (R07899, EC 2.3.1.16). Catalysed by acetyl-CoA acyltransferase: CJ010_03215.
- Phosphatidylcholine => (9Z,12Z,15Z)-Octadecatrienoic acid. Phosphatidylcholine + H2O <=> 1-Acyl-sn-glycero-3-phosphocholine + (9Z,12Z,15Z)-Octadecatrienoic acid (R07859, EC 3.1.1.4). Catalysed by phospholipase A1/A2: CJ010_19765.
- Phosphatidylcholine => (9Z,12Z,15Z)-Octadecatrienoic acid. Phosphatidylcholine + H2O <=> 2-Acyl-sn-glycero-3-phosphocholine + (9Z,12Z,15Z)-Octadecatrienoic acid (R07860, EC 3.1.1.32). Catalysed by phospholipase A1/A2: CJ010_19765.
